UDP-N-acetyl-alpha-D-glucosamine biosynthesis in Brucella tritici

Class: Nucleotide-sugar biosynthesis. Proteins placed by automatic annotation (unreviewed entries).

Sub-pathway: UDP-N-acetyl-alpha-D-glucosamine from N-acetyl-alpha-D-glucosamine 1-phosphate
Step 1 of 1: UDP-N-acetylglucosamine diphosphorylase (EC 2.7.7.23); glucosamine-1-phosphate N-acetyltransferase (EC 2.3.1.157). Genes: glmU (F9K91_18660, A0A833CKZ8)
  N-acetyl-alpha-D-glucosamine 1-phosphate + UTP + H(+) = UDP-N-acetyl-alpha-D-glucosamine + diphosphate [RHEA:13509]
  alpha-D-glucosamine 1-phosphate + acetyl-CoA = N-acetyl-alpha-D-glucosamine 1-phosphate + CoA + H(+) [RHEA:13725]
